Lipid metabolism > phytosterol biosynthesis > plant sterol pathway > sterol delta14 reductase
Lactuca sativa, MapMan bin assignment (PLAZA 5.0)

Identifier: 5.5.1.3
Parent bin: Lipid metabolism > phytosterol biosynthesis > plant sterol pathway

Genes assigned to this bin (1):
- Lsat_1_v5_gn_2_16021
